# Ribosome biogenesis in eukaryotes - Ralstonia mannitolilytica
KEGG pathway rmn03008
Organism: Ralstonia mannitolilytica (Prokaryotes > Bacteria > Betaproteobacteria > Ralstonia)
Projected from a reference pathway through KEGG orthologs, so not all of it need apply to this organism.
Only part of this genome's gene assignments is listed here.
Class: Genetic Information Processing > Translation

[Genes]
- TK49_09545: ribonuclease 3 [K03685; EC 3.1.26.3]
- TK49_08980: oligoribonuclease [K13288; EC 3.1.-.-]
